Acetyl-CoA biosynthesis in Schaalia odontolytica

Class: Metabolic intermediate biosynthesis. Proteins placed by automatic annotation (unreviewed entries).

Sub-pathway: acetyl-CoA from acetate
Step 1 of 2: acetate kinase (EC 2.7.2.1). Genes: ackA (APY09_00595, A0A0V8RXX7), ackA (NCTC9935_01043, A0A2X0VDF5)
  acetate + ATP = acetyl phosphate + ADP [RHEA:11352]
